Type V secretion system in Candidatus Nitrosacidococcus tergens

Genome GCF_902810445.1 (Gammaproteobacteria); 1 of 4 orthologous groups present.

- TamB, Autotransporter translocation and assembly protein TamB (COG2911): NSCAC_RS01330 (WP_197744646.1, 1272 aa)
Not found in this genome: FhaC (COG2831), Hia (COG5295), EstA (COG5571)
